One subsystem of EMBL GEMs Pseudonocardia thermophila DSM 43832, a genome-scale metabolic model of Pseudonocardia thermophila DSM 43832: 3 reactions and 11 genes.
The model file names no subsystems; reactions are grouped by the subsystem or pathway that their identifiers have in BiGG, VMH, KEGG or MetaCyc, so a group may be only a fragment of its pathway.

reaction | equation | compartment | EC | gene rule | PMID
Acetyl-CoA synthase (propionate) | ATP + CoA + Propionate (n-C3:0) => AMP + Propanoyl-CoA + Diphosphate | cytosol | 6.2.1.17 | WP_073456066.1 or WP_073456690.1 or WP_073456873.1 or WP_073458253.1 or WP_073459483.1 | -
Propionyl-CoA carboxylase | ATP + Bicarbonate + Propanoyl-CoA => ADP + H+ + (S)-Methylmalonyl-CoA + Phosphate | cytosol | 6.4.1.3 | (WP_073457265.1 and WP_073457403.1) or (WP_073457402.1 and WP_073457403.1) or (WP_073457402.1 and WP_073457629.1) | -
(S)-Methylmalonate semialdehyde:NAD+ oxidoreductase (CoA-propanoylating) | CoA + NAD+ + (S)-Methylmalonate semialdehyde => CO2 + NADH + Propanoyl-CoA | cytosol | 1.2.1.27 | WP_073455259.1 or WP_073455270.1 | -

Genes: WP_073456066.1, WP_073456690.1, WP_073456873.1, WP_073458253.1, WP_073459483.1, WP_073455259.1, WP_073455270.1, WP_073457265.1, WP_073457403.1, WP_073457402.1, WP_073457629.1

Subsystem: Propanoate metabolism